# Nucleocytoplasmic transport - Halobaculum roseum
KEGG pathway hre03013
Organism: Halobaculum roseum (Prokaryotes > Archaea > Methanobacteriota > Halobaculum)
Derived from the reference map by orthology, which does not show that the pathway is active here.
Class: Genetic Information Processing > Translation

## Genes
* tuf (K6T36_12400): translation elongation factor EF-1 subunit alpha [K03231]
* K6T36_14610: GTP-binding protein [K03231]
* K6T36_07945: hypothetical protein [K07562]
